Glycine biosynthesis in Staphylococcus pseudintermedius

Class: Amino-acid biosynthesis. Proteins placed by automatic annotation (unreviewed entries).

Sub-pathway: glycine from L-serine
Step 1 of 1: glycine hydroxymethyltransferase (EC 2.1.2.1). Genes: glyA (EGV54_09725, A0A166R1Z8)
  (6R)-5,10-methylene-5,6,7,8-tetrahydrofolate + glycine + H2O = (6S)-5,6,7,8-tetrahydrofolate + L-serine [RHEA:15481]
